MapMan bin: Cell wall organisation > hemicellulose > xylan > biosynthesis > glucuronosyltransferase activities > glucuronosyltransferase (GUX)
Species: Solanum lycopersicum
Database: MapMan bin assignment (MapMan store resource 539)
Identifier: 21.2.2.1.2.1
Parent bin: Cell wall organisation > hemicellulose > xylan > biosynthesis > glucuronosyltransferase activities

Genes assigned to this bin (6):
- LOC101255391 (UDP-glucuronate:xylan alpha-glucuronosyltransferase 2-like)
- LOC101260637 (UDP-glucuronate:xylan alpha-glucuronosyltransferase 2)
- LOC101263017 (putative UDP-glucuronate:xylan alpha-glucuronosyltransferase 3)
- Solyc01g098960
- Solyc01g098970
- Solyc11g005760
